Lipoprotein biosynthesis (diacylglyceryl transfer) in Reinekea forsetii

Class: Protein modification. Proteins placed by automatic annotation (unreviewed entries).

Member: phosphatidylglycerol--prolipoprotein diacylglyceryl transferase (EC 2.5.1.145). Genes: lgt (REIFOR_00190, A0A2K8KK30)
  L-cysteinyl-[prolipoprotein] + a 1,2-diacyl-sn-glycero-3-phospho-(1'-sn-glycerol) = an S-1,2-diacyl-sn-glyceryl-L-cysteinyl-[prolipoprotein] + sn-glycerol 1-phosphate + H(+) [RHEA:56712]
